Organism: Owenia fusiformis. Proteins placed by automatic annotation (unreviewed entries).

Sub-pathway: myo-inositol from D-glucose 6-phosphate
Step 2 of 2: inositol-phosphate phosphatase (EC 3.1.3.25). Genes: OFUS_LOCUS7070 (A0A8J1Y976)
  a myo-inositol phosphate + H2O = myo-inositol + phosphate [RHEA:24056]

Pathway: myo-inositol biosynthesis (polyol metabolism) in Owenia fusiformis.
